AGORA2 Proteus vulgaris NCTC10376: Methionine and cysteine metabolism
Organism: Proteus vulgaris NCTC10376
21 reactions and 19 genes.
Reactions are grouped by the subsystem they have in other AGORA2 strains.

1. Methyltransferase, EC 2.1.1.-
   5 Methyltetrahydropteroyltri L glutamate + S-Adenosyl-L-homocysteine + H+ <-> S-Adenosyl-L-methionine + Tetrahydropteroyltri L glutamate  (cytoplasm)
   Genes: Proteus_vulgaris_NCTC10376__.RAST.CDS.1720
   MetaNetX MNXR29256

2. S-adenosylhomocysteine nucleosidase reversible, EC 3.2.2.9
   S-Adenosyl-L-homocysteine + H2O <-> Adenine + S-Ribosyl-L-homocysteine  (cytoplasm)
   Genes: Proteus_vulgaris_NCTC10376__.RAST.CDS.1288 and Proteus_vulgaris_NCTC10376__.RAST.CDS.1288
   MetaNetX MNXR579

3. S-ribosylhomocysteine cleavage enzyme, EC 4.4.1.21
   S-Ribosyl-L-homocysteine -> 4,5-dihydroxy-2,3-pentanedione + L-homocysteine  (cytoplasm)
   Genes: Proteus_vulgaris_NCTC10376__.RAST.CDS.1128
   MetaNetX MNXR4623

4. O-Acetyl-L-homoserine acetate-lyase, EC 2.5.1.49
   O-Acetyl-L-homoserine + Reduced thioredoxin + thiosulfate(2-) <-> Acetate + H+ + L-homocysteine + Sulfite + Oxidized thioredoxin  (cytoplasm)
   Genes: Proteus_vulgaris_NCTC10376__.RAST.CDS.2597
   MetaNetX MNXR93985

5. cysteine synthase (Thiosulfate), EC 2.5.1.47
   O-Acetyl-L-serine + Reduced thioredoxin + thiosulfate(2-) <-> Acetate + L-cysteine + H+ + Sulfite + Oxidized thioredoxin  (cytoplasm)
   Genes: Proteus_vulgaris_NCTC10376__.RAST.CDS.3317 or Proteus_vulgaris_NCTC10376__.RAST.CDS.3321
   MetaNetX MNXR82091

6. Cysteine Desulfhydrase, EC 4.4.1.1
   L-cysteine + H2O -> Hydrogen sulfide + Ammonium + Pyruvate  (cytoplasm)
   Genes: Proteus_vulgaris_NCTC10376__.RAST.CDS.953 or Proteus_vulgaris_NCTC10376__.RAST.CDS.1478
   MetaNetX MNXR82085

7. O-acetylhomoserine (thiol)-lyase, EC 2.5.1.49
   O-Acetyl-L-homoserine + Hydrogen sulfide -> Acetate + H+ + L-homocysteine  (cytoplasm)
   Genes: Proteus_vulgaris_NCTC10376__.RAST.CDS.2597
   MetaNetX MNXR30666

8. 5-MethyltetrahydrofolateL-homocysteine S-methyltransferase, EC 2.1.1.13
   5-Methyltetrahydrofolate + L-homocysteine <-> H+ + L-methionine + 5,6,7,8-Tetrahydrofolate  (cytoplasm)
   Genes: Proteus_vulgaris_NCTC10376__.RAST.CDS.2506
   MetaNetX MNXR3495

9. Methionine Adenosyltransferase, EC 2.5.1.6
   ATP + H2O + L-methionine -> S-Adenosyl-L-methionine + phosphate + Diphosphate  (cytoplasm)
   Genes: Proteus_vulgaris_NCTC10376__.RAST.CDS.3090
   Rhea 21083; KEGG R00177; MetaNetX MNXR101407

10. L-methionine-S-oxide reductase, reversible, EC 1.8.4.13, 1.8.4.14
   L-Methionine Sulfoxide + Reduced thioredoxin <-> H2O + L-methionine + Oxidized thioredoxin  (cytoplasm)
   Genes: Proteus_vulgaris_NCTC10376__.RAST.CDS.1858
   MetaNetX MNXR83306

11. 5 methyltetrahydropteroyltriglutamate homocysteine S methyltransferase, EC 2.1.1.14
   5 Methyltetrahydropteroyltri L glutamate + L-homocysteine -> L-methionine + Tetrahydropteroyltri L glutamate  (cytoplasm)
   Genes: Proteus_vulgaris_NCTC10376__.RAST.CDS.1720
   MetaNetX MNXR7613

12. cysteine synthase, EC 2.5.1.47
   O-Acetyl-L-serine + Hydrogen sulfide -> Acetate + L-cysteine + H+  (cytoplasm)
   Genes: Proteus_vulgaris_NCTC10376__.RAST.CDS.3321 or Proteus_vulgaris_NCTC10376__.RAST.CDS.3317
   MetaNetX MNXR30965

13. O-Acetyl-L-homoserine succinate-lyase (adding cysteine), EC 2.5.1.48
   O-Acetyl-L-homoserine + L-cysteine -> Acetate + L-cystathionine + H+  (cytoplasm)
   Genes: Proteus_vulgaris_NCTC10376__.RAST.CDS.2022 or Proteus_vulgaris_NCTC10376__.RAST.CDS.4110
   MetaNetX MNXR79604

14. cystathionine b-lyase, EC 4.4.1.8
   L-cystathionine + H2O -> L-homocysteine + Ammonium + Pyruvate  (cytoplasm)
   Genes: Proteus_vulgaris_NCTC10376__.RAST.CDS.1478 or Proteus_vulgaris_NCTC10376__.RAST.CDS.953
   MetaNetX MNXR93712

15. O-succinylhomoserine lyase reversible, EC 4.2.99.9
   L-cysteine + O-Succinyl-L-homoserine <-> L-cystathionine + H+ + Succinate  (cytoplasm)
   Genes: Proteus_vulgaris_NCTC10376__.RAST.CDS.2022 or Proteus_vulgaris_NCTC10376__.RAST.CDS.4110
   MetaNetX MNXR15065

16. O-succinylhomoserine lyase (H2S), irreversible, EC 4.2.99.9
   Hydrogen sulfide + O-Succinyl-L-homoserine -> H+ + L-homocysteine + Succinate  (cytoplasm)
   Genes: Proteus_vulgaris_NCTC10376__.RAST.CDS.2597
   MetaNetX MNXR32404

17. homoserine O-succinyltransferase, EC 2.3.1.46
   L-homoserine + Succinyl-CoA -> CoA + O-Succinyl-L-homoserine  (cytoplasm)
   Genes: Proteus_vulgaris_NCTC10376__.RAST.CDS.2499
   MetaNetX MNXR3051

18. O-succinylhomoserine lyase (elimination)
   H2O + O-Succinyl-L-homoserine -> 2-Oxobutanoate + H+ + Ammonium + Succinate  (cytoplasm)
   Genes: Proteus_vulgaris_NCTC10376__.RAST.CDS.2022 or Proteus_vulgaris_NCTC10376__.RAST.CDS.4110

19. RE3009C
   Phosphoadenosine phosphosulfate + Reduced thioredoxin -> 2 H+ + adenosine 3,5-bismonophosphate(4-) + Sulfite + Oxidized thioredoxin  (cytoplasm)
   Genes: Proteus_vulgaris_NCTC10376__.RAST.CDS.2930 and unknown gene
   MetaNetX MNXR83571

20. Serine acetyltransferase (EC 2.3.1.30)
   Acetyl-CoA + L-serine -> O-Acetyl-L-serine + CoA  (cytoplasm)
   Genes: Proteus_vulgaris_NCTC10376__.RAST.CDS.2100 or Proteus_vulgaris_NCTC10376__.RAST.CDS.2101
   MetaNetX MNXR4808

21. L-Serine Ammonia-Lyase Ec:4.3.1.17
   L-serine -> Ammonium + Pyruvate  (cytoplasm)
   Genes: (Proteus_vulgaris_NCTC10376__.RAST.CDS.907 or Proteus_vulgaris_NCTC10376__.RAST.CDS.3669) and (Proteus_vulgaris_NCTC10376__.RAST.CDS.907 or Proteus_vulgaris_NCTC10376__.RAST.CDS.3669)
   MetaNetX MNXR84190

Genes: Proteus_vulgaris_NCTC10376__.RAST.CDS.1720, Proteus_vulgaris_NCTC10376__.RAST.CDS.1288, Proteus_vulgaris_NCTC10376__.RAST.CDS.2597, Proteus_vulgaris_NCTC10376__.RAST.CDS.953, Proteus_vulgaris_NCTC10376__.RAST.CDS.1478, Proteus_vulgaris_NCTC10376__.RAST.CDS.3321, Proteus_vulgaris_NCTC10376__.RAST.CDS.3317, Proteus_vulgaris_NCTC10376__.RAST.CDS.2499, Proteus_vulgaris_NCTC10376__.RAST.CDS.3090, Proteus_vulgaris_NCTC10376__.RAST.CDS.2022, Proteus_vulgaris_NCTC10376__.RAST.CDS.4110, Proteus_vulgaris_NCTC10376__.RAST.CDS.1858, Proteus_vulgaris_NCTC10376__.RAST.CDS.2506, Proteus_vulgaris_NCTC10376__.RAST.CDS.2930, Proteus_vulgaris_NCTC10376__.RAST.CDS.1128, Proteus_vulgaris_NCTC10376__.RAST.CDS.2100, Proteus_vulgaris_NCTC10376__.RAST.CDS.2101, Proteus_vulgaris_NCTC10376__.RAST.CDS.907, Proteus_vulgaris_NCTC10376__.RAST.CDS.3669